A KEGG organism pathway
Organism: Thermococcus peptonophilus (Prokaryotes > Archaea > Methanobacteriota > Thermococcus)
Projected from a reference pathway through KEGG orthologs, so not all of it need apply to this organism.
Only part of this genome's gene assignments is listed here.

Genes
* A0127_00150: anion transporter [K01551; EC 7.3.2.7, 7.3.-.-]
* ffs (A0127_02745): signal recognition particle 4.5S RNA [K01983]
* A0127_07770: signal recognition particle [K03106; EC 3.6.5.4]
* secE (A0127_08040): protein transport protein SEC61 subunit gamma and related proteins [K07342]
* A0127_05130: S26 family signal peptidase [K13280; EC 3.4.21.89]
* A0127_06730: S26 family signal peptidase [K13280; EC 3.4.21.89]

Name of this pathway: Protein export - Thermococcus peptonophilus
KEGG pathway tpep03060
Class: Genetic Information Processing > Folding, sorting and degradation
